A KEGG organism pathway
Organism: Streptomyces spongiicola (Prokaryotes > Bacteria > Actinomycetota > Streptomyces)
Derived from the reference map by orthology, which does not show that the pathway is active here.

## Reaction sequence 1
1) D-Glucose 1-phosphate => dTDP-glucose. dTTP + D-Glucose 1-phosphate <=> Diphosphate + dTDP-glucose (R02328, EC 2.7.7.24). Catalysed by glucose-1-phosphate thymidylyltransferase: rfbA (DDQ41_16745), DDQ41_30715, DDQ41_30830.
2) dTDP-glucose => dTDP-4-oxo-6-deoxy-D-glucose. dTDP-glucose <=> dTDP-4-oxo-6-deoxy-D-glucose + H2O (R06513, EC 4.2.1.46). Catalysed by dTDP-glucose 4,6-dehydratase: rfbB (DDQ41_16760), rfbB (DDQ41_30720), rfbB (DDQ41_30835).
3) dTDP-4-oxo-6-deoxy-D-glucose <=> dTDP-4-dehydro-beta-L-rhamnose (R06514, EC 5.1.3.13). Catalysed by dTDP-4-dehydrorhamnose 3,5-epimerase: rfbC (DDQ41_16750).
4) dTDP-4-dehydro-beta-L-rhamnose => dTDP-L-rhamnose. dTDP-L-rhamnose + NADP+ <=> dTDP-4-dehydro-beta-L-rhamnose + NADPH + H+ (R02777, EC 1.1.1.133). Catalysed by dTDP-4-dehydrorhamnose reductase: rfbD (DDQ41_16765).

## Further reactions
  Streptomycin => Streptomycin 6-phosphate. ATP + Streptomycin <=> ADP + Streptomycin 6-phosphate (R02225, EC 2.7.1.72). Catalysed by streptomycin 6-kinase: DDQ41_08785.
  D-Glucose 1-phosphate <=> D-Glucose 6-phosphate (R08639, EC 5.4.2.2). Catalysed by phosphoglucomutase: DDQ41_00925.
  D-Glucose 6-phosphate <=> 1D-myo-Inositol 3-phosphate (R07324, EC 5.5.1.4). Catalysed by myo-inositol-1-phosphate synthase: DDQ41_15710.
  1D-myo-Inositol 3-phosphate => myo-Inositol. 1D-myo-Inositol 3-phosphate + H2O <=> myo-Inositol + Orthophosphate (R01187, EC 3.1.3.25). Catalysed by myo-inositol-1(or 4)-monophosphatase: DDQ41_19450, DDQ41_24645.
  myo-Inositol => 2,4,6/3,5-Pentahydroxycyclohexanone. myo-Inositol + NAD+ <=> 2,4,6/3,5-Pentahydroxycyclohexanone + NADH + H+ (R01183, EC 1.1.1.18). Catalysed by myo-inositol 2-dehydrogenase / D-chiro-inositol 1-dehydrogenase: DDQ41_27365.
  D-Glucose => D-Glucose 6-phosphate. ATP + D-Glucose <=> ADP + D-Glucose 6-phosphate (R00299, EC 2.7.1.2). Catalysed by glucokinase: DDQ41_03320, DDQ41_10100, DDQ41_13905, DDQ41_23490.

## Compounds on the reference map, across all species
D-Glucose; D-Glucose 6-phosphate; D-Glucose 1-phosphate; myo-Inositol; Streptomycin; dTDP-4-dehydro-beta-L-rhamnose; 2,4,6/3,5-Pentahydroxycyclohexanone; dTDP-glucose; Streptidine 6-phosphate; Streptomycin 6-phosphate; 1-Amino-1-deoxy-scyllo-inositol; Dihydrostreptomycin 6-phosphate; 1-Amino-1-deoxy-scyllo-inositol 4-phosphate; 1-Guanidino-1-deoxy-scyllo-inositol 4-phosphate; 1D-1-Guanidino-3-amino-1,3-dideoxy-scyllo-inositol; dTDP-L-rhamnose; dTDP-L-dihydrostreptose; 1D-myo-Inositol 3-phosphate; 1-Guanidino-1-deoxy-scyllo-inositol; 1D-1-Guanidino-1-deoxy-3-dehydro-scyllo-inositol; O-(1->4)-alpha-L-Dihydrostreptosyl-streptidine 6-phosphate; NDP-N-methyl-L-glucosamine; N1-Amidinostreptamine 6-phosphate; dTDP-4-oxo-6-deoxy-D-glucose

The pathway described above: Streptomycin biosynthesis - Streptomyces spongiicola
KEGG pathway sspo00521
Class: Metabolism > Biosynthesis of other secondary metabolites

Streptomycin is an aminocyclitol-aminoglycoside antibiotic produced by Streptomyces griseus. Streptomycin consists of aminocyclitol (streptidine), 6-deoxyhexose (streptose), and N-methyl-L-glucosamine moieties, which are formed by independent biosynthetic pathways. All of the moieties are derived from D-glucose. The streptidine moiety is synthesized via myo-inositol, which is then oxidized at C-1 and transaminated to give scyllo-inosamine. After phosphorylation, the compound is transamidinated by arginine. The same procedure is repeated at the C-3 position. The streptose moiety is made from D-glucose via a dTDP-glucose pathway. The exact biosynthetic route for the N-methyl-L-glucosamine moiety is unknown, though the biosynthetic gene cluster have been proposed.

## Modules complete in this genome
  dTDP-L-Rha biosynthesis, Glc-1P => dTDP-L-Rha (M00793)

## Drugs
  Streptomycin (INN)

## Related pathways
  Polyketide sugar unit biosynthesis
